Phosphatidylinositol signaling pathway in Phytophthora cactorum

Class: Signal transduction. Proteins placed by automatic annotation (unreviewed entries).

Other members. Genes: PC110_g1864 (A0A329SYK5)
